One subsystem of EMBL GEMs Lactobacillus floricola DSM 23037 JCM 16512, a genome-scale metabolic model of Lactobacillus floricola DSM 23037 JCM 16512: 3 reactions and 4 genes.
The model file names no subsystems; reactions are grouped by the subsystem or pathway that their identifiers have in BiGG, VMH, KEGG or MetaCyc, so a group may be only a fragment of its pathway.

1. Murein D,D-carboxypeptidase (murein5p3p) (periplasm), EC 3.4.16.4
   H2O + Two linked disacharide pentapeptide and tripeptide murein units (uncrosslinked, middle of chain) → D-Alanine + Two linked disacharide tetrapeptide and tripeptide murein units (uncrosslinked, middle of chain)  (periplasm)
   Genes: WP_056974009.1

2. Murein polymerizing transglycosylase
   2 Undecaprenyl-diphospho-N-acetylmuramoyl-(N-acetylglucosamine)-L-ala-D-glu-meso-2,6-diaminopimeloyl-D-ala-D-ala [cytosol] → 2 H+ [cytosol] + 2 Undecaprenyl diphosphate [cytosol] + Two linked disacharide pentapeptide murein units (uncrosslinked, middle of chain) [periplasm]
   Genes: WP_056974912.1 or WP_056975227.1

3. Murein crosslinking transpeptidase 1B:(A2pm->A2pm) (periplasm)
   Two linked disacharide pentapeptide murein units (uncrosslinked, middle of chain) → D-Alanyl-D-alanine + Two disacharide linked murein units, pentapeptide corsslinked tripeptide (A2pm->A2pm) (middle of chain)  (periplasm)
   Genes: WP_082618886.1

Subsystem: Murein Biosynthesis